# Coenzyme metabolism > iron-sulfur cluster assembly machinery > plastidial SUF system > assembly phase > SUF-BCD scaffold complex > component SUF-D

Organism: Zea mays
Source: MapMan bin assignment (PLAZA 5.0)

Genes assigned to this bin (1):
- LOC103634793 (protein ABCI7, chloroplastic)

Identifier: 7.11.1.1.1.3
Parent bin: Coenzyme metabolism > iron-sulfur cluster assembly machinery > plastidial SUF system > assembly phase > SUF-BCD scaffold complex
